Organism: Mus musculus (translated from human by orthology)
Evidence: text mining, prediction, high-throughput screens or automatic expansion of pathway diagrams; not curated as such by hand

Text-mined or predicted regulation:
Transcription factors without a cited paper, each regulates transcription of [this gene product]: Cebpa, Ctcf, E2f1, Egr1, Ets1, Fos, Hnf4a [PAZAR, DoRothEA confidence D]

Target: Lrrc74a
Identifier: F6QBN8